MapMan bin: RNA processing > pre-mRNA splicing > U12-type-intron-specific minor spliceosome > splicing factor (RBM48)
Species: Vanilla planifolia
Database: MapMan bin assignment (PLAZA 5.0)
Identifier: 16.2.4.4
Parent bin: RNA processing > pre-mRNA splicing > U12-type-intron-specific minor spliceosome

Genes assigned to this bin (1):
- HPP92_004538
